Alpha-ribazole biosynthesis in Thermosipho africanus TCF52B

Class: Nucleoside biosynthesis. Proteins placed by automatic annotation (unreviewed entries).

Sub-pathway: alpha-ribazole from 5,6-dimethylbenzimidazole
Step 1 of 2: nicotinate-nucleotide--dimethylbenzimidazole phosphoribosyltransferase (EC 2.4.2.21). Genes: cobT1 (THA_1046, B7IHE0), cobT2 (THA_1065, B7IHF7)
  5,6-dimethylbenzimidazole + nicotinate beta-D-ribonucleotide = alpha-ribazole 5'-phosphate + nicotinate + H(+) [RHEA:11196]
